Glycogen biosynthesis in Alteromonas mediterranea DE

Class: Glycan biosynthesis. Proteins placed by automatic annotation (unreviewed entries).

Member: starch synthase (EC 2.4.1.21). Genes: glgA (MADE_1001365, F2G3U3)
  [(1->4)-alpha-D-glucosyl](n) + ADP-alpha-D-glucose = [(1->4)-alpha-D-glucosyl](n+1) + ADP + H(+) [RHEA:18189]
Other members. Genes: glgB (MADE_1011665, F2G569)
